Fatty acid activation in Eudoraea adriatica DSM 19308
Subsystem of EMBL GEMs Eudoraea adriatica DSM 19308, a genome-scale metabolic model of Eudoraea adriatica DSM 19308. It holds 4 reactions and 4 genes.
The model file names no subsystems; reactions are grouped by the subsystem or pathway that their identifiers have in BiGG, VMH, KEGG or MetaCyc, so a group may be only a fragment of its pathway.

reaction | equation | compartment | EC | gene rule | PMID
Fatty acid  CoA ligase  hexadecanoate | ATP + CoA + Hexadecanoate (n-C16:0) => AMP + Palmitoyl-CoA (n-C16:0CoA) + Diphosphate | cytosol | 6.2.1.3 | WP_019668419.1 or WP_019668705.1 or WP_019669533.1 or WP_019670855.1 | -
Fatty acid  CoA ligase  hexadecenoate | ATP + CoA + Hexadecenoate (n-C16:1) => AMP + Hexadecenoyl-CoA (n-C16:1CoA) + Diphosphate | cytosol | - | WP_019669533.1 or WP_019670855.1 | -
Fatty acid  CoA ligase  octadecanoate | ATP + CoA + Octadecanoate (n-C18:0) => AMP + Diphosphate + Stearoyl-CoA (n-C18:0CoA) | cytosol | 6.2.1.3 | WP_019669533.1 | -
Fatty acid  CoA ligase  octadecenoate | ATP + CoA + Octadecenoate (n-C18:1) => AMP + Octadecenoyl-CoA (n-C18:1CoA) + Diphosphate | cytosol | - | WP_019669533.1 or WP_019670855.1 | -

Genes: WP_019668419.1, WP_019668705.1, WP_019669533.1, WP_019670855.1